Fe-Mo cofactor biosynthesis in Paramuribaculum intestinale

Class: Cofactor biosynthesis. Proteins placed by automatic annotation (unreviewed entries).

Other members. Genes: C5O25_12740 (A0A2V1IN38), C5O25_12480 (A0A2V1INS7), C5O25_11125 (A0A2V1IR69), C5O25_11340 (A0A2V1ISW1), C5O25_12395 (A0A2V1ISY0)
